Steroid biosynthesis in Gymnorhina tibicen

Class: Lipid metabolism. Proteins placed by automatic annotation (unreviewed entries).

Other members. Genes: Cyp17a1 (GYMTIB_R01574, A0A7L1AQN4)
